Menaquinone biosynthesis in Trinickia violacea

Class: Quinol/quinone metabolism. Proteins placed by automatic annotation (unreviewed entries).

Sub-pathway: menaquinol from 1,4-dihydroxy-2-naphthoate
Step 2 of 2: demethylmenaquinone methyltransferase (EC 2.1.1.163); 2-methoxy-6-polyprenyl-1,4-benzoquinol methylase (EC 2.1.1.201). Genes: ubiE (FAZ95_02650, A0A4P8IHK9)
  a 2-demethylmenaquinol + S-adenosyl-L-methionine = a menaquinol + S-adenosyl-L-homocysteine + H(+) [RHEA:42640]
  a 2-methoxy-6-(all-trans-polyprenyl)benzene-1,4-diol + S-adenosyl-L-methionine = a 5-methoxy-2-methyl-3-(all-trans-polyprenyl)benzene-1,4-diol + S-adenosyl-L-homocysteine + H(+) [RHEA:28286]

Not placed at a step:
Member: 2-succinyl-5-enolpyruvyl-6-hydroxy-3-cyclohexene-1-carboxylic-acid synthase (EC 2.2.1.9). Genes: menD (FAZ95_05245, A0A4P8IIU0)
  isochorismate + 2-oxoglutarate + H(+) = 5-enolpyruvoyl-6-hydroxy-2-succinyl-cyclohex-3-ene-1-carboxylate + CO2 [RHEA:25593]
Member: 1,4-dihydroxy-2-naphthoyl-CoA synthase (EC 4.1.3.36). Genes: badI (FAZ95_15230, A0A4P8IN25)
  2-succinylbenzoyl-CoA + H(+) = 1,4-dihydroxy-2-naphthoyl-CoA + H2O [RHEA:26562]
